# Try4
Organism: Mus musculus (translated from human by orthology)
Identifier: Q9R0T7
Protein name: Trypsin-4

Regulation collected from pathway and interaction resources:
- Foxp3 (Forkhead box protein P3) regulates transcription of Try4 [HTRIdb; PMID 20554955]
- Binding partners, no direction known: App [HINT, HPRD; PMID 20861008, 26957636, 30258049, 30700553, 11827488]; Serpina1a [HINT, HPRD; PMID 11057674, 12860985]; Serpina1b [HINT, HPRD; PMID 11057674, 12860985]; Serpina1c [HINT, HPRD; PMID 11057674, 12860985]; Serpina1d [HINT, HPRD; PMID 11057674, 12860985]; Serpina1e [HINT, HPRD; PMID 11057674, 12860985]; Tfpi [HINT, HPRD; PMID 30700553, 7498454]